Organism: Halomonas elongata DSM 2581, genome GCF_000196875.2 (Gammaproteobacteria); 3 of 5 orthologous groups of one pathway present.

- DeoD, Purine-nucleoside phosphorylase (COG0813; EC 2.4.2.1): HELO_RS11905 (WP_013332918.1, 242 aa)
- Apt, Adenine/guanine phosphoribosyltransferases (COG0503; EC 2.4.2.7): HELO_RS11030 (WP_013332749.1, 159 aa), HELO_RS11035 (WP_013332750.1, 181 aa)
- HptA, Hypoxanthine-guanine phosphoribosyltransferase (COG0634; EC 2.4.2.8): HELO_RS09425 (WP_013332464.1, 192 aa)
Not found in this genome: XapA (COG0005), Hpt1 (COG2236)

Pathway or system: Purine salvage.
